L-lysine degradation via saccharopine pathway in Adhaeribacter swui

Class: Amino-acid degradation. Proteins placed by automatic annotation (unreviewed entries).

Sub-pathway: glutaryl-CoA from L-lysine
Step 6 of 6: dihydrolipoyllysine-residue succinyltransferase (EC 2.3.1.61). Genes: odhB (HUW51_12795, A0A7G7G8S0)
  N(6)-[(R)-dihydrolipoyl]-L-lysyl-[protein] + succinyl-CoA = N(6)-[(R)-S(8)-succinyldihydrolipoyl]-L-lysyl-[protein] + CoA [RHEA:15213]
